Organism: Daucus carota

Inferred computationally, by protein orthology, from the curated rice pathway; names of forms and residue numbers follow that pathway's proteins.

Steps in order:

(1) geranylgeranyl diphosphate->syn-copalyl diphosphate
Reaction: geranylgeranyl diphosphate => syn-copalyl diphosphate
Location: plastid stroma
Enzyme or catalyst: Homologues of ent-kaurene synthase (LOC_OS04G09900.1)
Where:
  geranylgeranyl diphosphate = 2-trans,6-trans,10-trans-geranylgeranyl diphosphate
  syn-copalyl diphosphate = 5alpha,9beta,10alpha-labda-8(20),13-dien-15-yl diphosphate
  Homologues of ent-kaurene synthase (LOC_OS04G09900.1) = any of DCAR_019490, LOC108215027, LOC108221652
Next: step 2

(2) syn-copalyl diphosphate->9beta-pimara-7,15-diene
Reaction: syn-copalyl diphosphate => 9beta-pimara-7,15-diene
Location: plastid stroma
Enzyme or catalyst: Homologues of ent-sandaracopimaradiene synthase (LOC_OS12G30824.1)
Where:
  Homologues of ent-sandaracopimaradiene synthase (LOC_OS12G30824.1) = any of LOC108222343, LOC108219753

Members (5): DCAR_019490, LOC108215027, LOC108219753, LOC108221652, LOC108222343

These steps make up the pathway: Momilactone biosynthesis
Plant Reactome R-DCA-1119308; GO: diterpene phytoalexin biosynthetic process (GO:0051502)

Parent pathway: Secondary metabolism